Organism: Trema orientale. Proteins placed by automatic annotation (unreviewed entries).

Sub-pathway: L-glutamate 5-semialdehyde from L-glutamate
Step 2 of 2: glutamate-5-semialdehyde dehydrogenase (EC 1.2.1.41); glutamate 5-kinase (EC 2.7.2.11). Genes: TorRG33x02_270310 (A0A2P5CX84), TorRG33x02_134390 (A0A2P5EZ40)
  L-glutamate 5-semialdehyde + phosphate + NADP(+) = L-glutamyl 5-phosphate + NADPH + H(+) [RHEA:19541]
  L-glutamate + ATP = L-glutamyl 5-phosphate + ADP [RHEA:14877]

Sub-pathway: L-proline from L-glutamate 5-semialdehyde
Step 1 of 1: pyrroline-5-carboxylate reductase (EC 1.5.1.2). Genes: TorRG33x02_282540 (A0A2P5CJL0)
  L-proline + NADP(+) = (S)-1-pyrroline-5-carboxylate + NADPH + 2 H(+) [RHEA:14109]
  L-proline + NAD(+) = (S)-1-pyrroline-5-carboxylate + NADH + 2 H(+) [RHEA:14105]

Not placed at a step:
Other members. Genes: TorRG33x02_218700 (A0A2P5E9Z3)

Pathway: L-proline biosynthesis (amino-acid biosynthesis) in Trema orientale.
